A KEGG organism pathway
Organism: Tenacibaculum dicentrarchi (Prokaryotes > Bacteria > Bacteroidota > Tenacibaculum)
Derived from the reference map by orthology, which does not show that the pathway is active here.

## Reaction sequence 1 (genes listed for only part of it)
1) Sulfur-carrier protein => Adenylyl-[sulfur-carrier protein]. Reaction R07459. No gene is listed for this step.
2) Adenylyl-[sulfur-carrier protein] => Thiocarboxy-[sulfur-carrier protein]. Reaction R07461. No gene is listed for this step.
3) New starting compound: L-Tyrosine => Iminoglycine. L-Tyrosine + S-Adenosyl-L-methionine + Reduced acceptor <=> Iminoglycine + 4-Cresol + 5'-Deoxyadenosine + L-Methionine + Acceptor (R10246, EC 4.1.99.19). Catalysed by 2-iminoacetate synthase: thiH (AUW17_04185).
4) 1-Deoxy-D-xylulose 5-phosphate + Iminoglycine + Thiocarboxy-[sulfur-carrier protein] => 2-[(2R,5Z)-2-Carboxy-4-methylthiazol-5(2H)-ylidene]ethyl phosphate. 1-Deoxy-D-xylulose 5-phosphate + Iminoglycine + Thiocarboxy-[sulfur-carrier protein] <=> 2-[(2R,5Z)-2-Carboxy-4-methylthiazol-5(2H)-ylidene]ethyl phosphate + Sulfur-carrier protein + 2 H2O (R10247, EC 2.8.1.10). Catalysed by thiazole synthase: AUW17_04180.
5) 2-[(2R,5Z)-2-Carboxy-4-methylthiazol-5(2H)-ylidene]ethyl phosphate => 2-(2-Carboxy-4-methylthiazol-5-yl)ethyl phosphate. Reaction R09977. No gene is listed for this step.
6) New starting compound: Aminoimidazole ribotide => 4-Amino-2-methyl-5-(phosphooxymethyl)pyrimidine. Aminoimidazole ribotide + S-Adenosyl-L-methionine <=> 4-Amino-2-methyl-5-(phosphooxymethyl)pyrimidine + 5'-Deoxyadenosine + L-Methionine + Formate + CO (R03472, EC 4.1.99.17). Catalysed by phosphomethylpyrimidine synthase: AUW17_04160.
7) 4-Amino-2-methyl-5-(phosphooxymethyl)pyrimidine => 4-Amino-5-hydroxymethyl-2-methylpyrimidine diphosphate. ATP + 4-Amino-2-methyl-5-(phosphooxymethyl)pyrimidine <=> ADP + 4-Amino-5-hydroxymethyl-2-methylpyrimidine diphosphate (R04509, EC 2.7.4.7). Catalysed by hydroxymethylpyrimidine/phosphomethylpyrimidine kinase: AUW17_04170.
8) 4-Amino-5-hydroxymethyl-2-methylpyrimidine diphosphate + 2-(2-Carboxy-4-methylthiazol-5-yl)ethyl phosphate => Thiamin monophosphate. 4-Amino-5-hydroxymethyl-2-methylpyrimidine diphosphate + 2-(2-Carboxy-4-methylthiazol-5-yl)ethyl phosphate <=> Thiamin monophosphate + Diphosphate + CO2 (R10712, EC 2.5.1.3). Catalysed by thiamine-phosphate pyrophosphorylase: AUW17_04165, AUW17_04175.
9) Thiamin monophosphate => Thiamin diphosphate. ATP + Thiamin monophosphate <=> ADP + Thiamin diphosphate (R00617, EC 2.7.4.16). Catalysed by thiamine-monophosphate kinase: AUW17_11055.

## Reaction sequence 2 (genes listed for only part of it)
1) 5-(2-Hydroxyethyl)-4-methylthiazole => 4-Methyl-5-(2-phosphooxyethyl)thiazole. Reaction R04448. No gene is listed for this step.
2) New starting compound: 4-Amino-5-hydroxymethyl-2-methylpyrimidine => 4-Amino-2-methyl-5-(phosphooxymethyl)pyrimidine. ATP + 4-Amino-5-hydroxymethyl-2-methylpyrimidine <=> ADP + 4-Amino-2-methyl-5-(phosphooxymethyl)pyrimidine (R03471, EC 2.7.1.49). Catalysed by hydroxymethylpyrimidine/phosphomethylpyrimidine kinase: AUW17_04170.
3) 4-Amino-2-methyl-5-(phosphooxymethyl)pyrimidine => 4-Amino-5-hydroxymethyl-2-methylpyrimidine diphosphate. Reaction R04509 (AUW17_04170), as in step 7 of reaction sequence 1.
4) 4-Amino-5-hydroxymethyl-2-methylpyrimidine diphosphate + 4-Methyl-5-(2-phosphooxyethyl)thiazole => Thiamin monophosphate. 4-Amino-5-hydroxymethyl-2-methylpyrimidine diphosphate + 4-Methyl-5-(2-phosphooxyethyl)thiazole <=> Diphosphate + Thiamin monophosphate (R03223, EC 2.5.1.3). Catalysed by thiamine-phosphate pyrophosphorylase: AUW17_04165, AUW17_04175.

## Further reactions
  Thiamin monophosphate => Thiamine. Thiamin monophosphate + H2O <=> Thiamine + Orthophosphate (R02135, EC 3.1.3.100). Catalysed by ribosome biogenesis GTPase / thiamine phosphate phosphatase: AUW17_02190.
  Thiamin diphosphate => Thiamin monophosphate. Thiamin diphosphate + H2O <=> Thiamin monophosphate + Orthophosphate (R00615, EC 3.6.1.-). Catalysed by ribosome biogenesis GTPase / thiamine phosphate phosphatase: AUW17_02190.
  Thiamin diphosphate => Thiamin triphosphate. Thiamin diphosphate + ADP <=> Thiamin triphosphate + AMP (R11319, EC 2.7.4.3). Catalysed by adenylate kinase: AUW17_10615.
  D-Glyceraldehyde 3-phosphate + Pyruvate => 1-Deoxy-D-xylulose 5-phosphate. Pyruvate + D-Glyceraldehyde 3-phosphate <=> 1-Deoxy-D-xylulose 5-phosphate + CO2 (R05636, EC 2.2.1.7). Catalysed by 1-deoxy-D-xylulose-5-phosphate synthase: AUW17_12355.
  [Enzyme]-cysteine + L-Cysteine => [Enzyme]-S-sulfanylcysteine. [Enzyme]-cysteine + L-Cysteine <=> [Enzyme]-S-sulfanylcysteine + L-Alanine (R07460, EC 2.8.1.7). Catalysed by cysteine desulfurase: AUW17_03470.

Name of this pathway: Thiamine metabolism - Tenacibaculum dicentrarchi
KEGG pathway tdi00730
Class: Metabolism > Metabolism of cofactors and vitamins
